Polyketide sugar unit biosynthesis - Streptantibioticus cattleyicolor NRRL 8057 = DSM 46488
KEGG pathway scy00523
Organism: Streptantibioticus cattleyicolor NRRL 8057 = DSM 46488 (Prokaryotes > Bacteria > Actinomycetota > Streptantibioticus)
The steps and any description are KEGG's general ones. This genome's genes are matched to them by orthology.
Class: Metabolism > Metabolism of terpenoids and polyketides

Reactions:
* dTDP-3,4-dioxo-2,6-dideoxy-D-glucose => dTDP-4-oxo-2,6-dideoxy-D-allose. dTDP-3,4-dioxo-2,6-dideoxy-D-glucose + NADPH + H+ <=> dTDP-4-oxo-2,6-dideoxy-D-allose + NADP+ (R11051, EC 1.1.1.-). Catalysed by NDP-hexose C3-ketoreductase / dTDP-4-oxo-2-deoxy-alpha-D-pentos-2-ene 2,3-reductase: SCATT_p15380.
* dTDP-glucose => dTDP-4-oxo-6-deoxy-D-glucose. dTDP-glucose <=> dTDP-4-oxo-6-deoxy-D-glucose + H2O (R06513, EC 4.2.1.46). Catalysed by dTDP-glucose 4,6-dehydratase: SCATT_24630, SCATT_51310.
* dTDP-4-oxo-2-deoxy-alpha-D-pentos-2-ene => dTDP-4-oxo-2-deoxy-beta-L-xylose. dTDP-4-oxo-2-deoxy-alpha-D-pentos-2-ene + NADPH + H+ <=> dTDP-4-oxo-2-deoxy-beta-L-xylose + NADP+ (R11474, EC 1.1.1.-). Catalysed by NDP-hexose C3-ketoreductase / dTDP-4-oxo-2-deoxy-alpha-D-pentos-2-ene 2,3-reductase: SCATT_p15380.

Compounds on the reference map, across all species:
D-Glucose 1-phosphate; dTDP-4-dehydro-beta-L-rhamnose; dTDP-glucose; dTDP-6-deoxy-beta-L-talose; dTDP-L-rhamnose; dTDP-4-amino-4,6-dideoxy-D-glucose; dTDP-D-glucuronate; dTDP-3,4-dioxo-2,6-dideoxy-D-glucose; dTDP-D-fucose; dTDP-4-dimethylamino-4,6-dideoxy-5-C-methyl-D-allose; dTDP-4-oxo-5-C-methyl-L-rhamnose; dTDP-4-amino-4,6-dideoxy-5-C-methyl-D-allose; dTDP-4-oxo-6-deoxy-D-glucose; dTDP-3-oxo-6-deoxy-D-glucose; dTDP-3-oxo-4,6-dideoxy-D-glucose; dTDP-3-amino-3,4,6-trideoxy-D-glucose; dTDP-D-desosamine; dTDP-6-deoxy-D-allose; dTDP-3-methyl-4-oxo-2,6-dideoxy-L-allose; dTDP-L-mycarose; Maltol; dTDP-L-megosamine; dTDP-L-olivose; dTDP-L-oleandrose; dTDP-4-oxo-2,6-dideoxy-D-glucose; dTDP-3-amino-3,6-dideoxy-D-glucose; dTDP-4-oxo-6-deoxy-D-allose; dTDP-4-oxo-2,6-dideoxy-L-mannose; dTDP-4-oxo-2,6-dideoxy-D-allose; dTDP-D-mycaminose; dTDP-3-amino-2,3,6-trideoxy-4-keto-D-glucose; dTDP-5-dimethyl-L-lyxose; dTDP-3-oxo-2,6-dideoxy-D-glucose; dTDP-2,6-dideoxy-D-kanosamine; dTDP-D-angolosamine; dTDP-4-oxo-2,3,6-trideoxy-D-glucose; dTDP-4-amino-2,3,4,6-tetradeoxy-D-glucose; dTDP-D-forosamine; dTDP-3-methyl-4-oxo-2,6-dideoxy-D-glucose; dTDP-3-amino-3,6-dideoxy-alpha-D-galactopyranose; dTDP-3-dimethylamino-3,6-dideoxy-alpha-D-galactopyranose; dTDP-3-dehydro-6-deoxy-alpha-D-galactopyranose; dTDP-3-acetamido-3,6-dideoxy-alpha-D-galactopyranose; dTDP-alpha-D-fucofuranose; dTDP-3-O-methyl-4-oxo-2,6-dideoxy-L-mannose; dTDP-3-N,N-dimethylamino-2,3,6-trideoxy-4-keto-D-glucose; dTDP-3-N,N-dimethylamino-4-oxo-2,3,6-trideoxy-L-allose; dTDP-4-hydroxyamino-4,6-dideoxy-alpha-D-glucose; dTDP-4-deoxy-4-thio-alpha-D-digitoxose; dTDP-3-O-methyl-beta-L-rhamnose; dTDP-4-oxo-alpha-D-xylose; dTDP-4-oxo-2-deoxy-alpha-D-pentos-2-ene; dTDP-4-oxo-2-deoxy-beta-L-xylose; dTDP-4-amino-2,4-dideoxy-beta-L-xylose; dTDP-4-methylamino-2,4-dideoxy-beta-L-xylose; dTDP-4-ethylamino-3-O-methyl-2,4-dideoxy-L-threo-pentopyranose; dTDP-3-methyl-4-oxo-alpha-D-ribopyranose; dTDP-madurosamine

Related pathways:
* Novobiocin biosynthesis; Amino sugar and nucleotide sugar metabolism; Streptomycin biosynthesis; Biosynthesis of enediyne antibiotics
